Porphyrin and chlorophyll metabolism in Flavobacterium frigidarium
Subsystem of Flavobacterium_frigidarium_S12_bc09_testmultiplegenomes (TheMEMOLab/SalmonMicrobialGenomeAtlas_SMGA), a genome-scale metabolic model of Flavobacterium frigidarium. It holds 20 reactions and 12 genes.
The model file names no subsystems; reactions are grouped by the subsystem or pathway that their identifiers have in BiGG, VMH, KEGG or MetaCyc, so a group may be only a fragment of its pathway.

1. 5 aminolevulinate hydro lyase adding 5 aminolevulinate and cyclizing porphobilinogen forming, EC 4.2.1.24
   2 5-Amino-4-oxopentanoate -> 2 H2O + H+ + Porphobilinogen  (cytosol)
   Genes: Flavobacterium_frigidarium_S12_bc09__testmultiplegenomes.RAST.CDS.3189

2. porphobilinogen 4 2 carboxyethyl 3 carboxymethylpyrrol 2 ylmethyltransferase hydrolysing, EC 2.5.1.61, 4.3.1.8
   H2O + 4 Porphobilinogen -> 4 Ammonium + Hydroxymethylbilane  (cytosol)
   Genes: Flavobacterium_frigidarium_S12_bc09__testmultiplegenomes.RAST.CDS.3196

3. Hydroxymethylbilane hydro lyasecyclizing, EC 4.2.1.75
   Hydroxymethylbilane <-> H2O + Uroporphyrinogen III  (cytosol)
   Genes: Flavobacterium_frigidarium_S12_bc09__testmultiplegenomes.RAST.CDS.232 or Flavobacterium_frigidarium_S12_bc09__testmultiplegenomes.RAST.CDS.3195

4. Uroporphyrinogen III carboxy lyase, EC 4.1.1.37
   4 H+ + Uroporphyrinogen III -> 4 CO2 + Coproporphyrinogen III  (cytosol)
   Genes: Flavobacterium_frigidarium_S12_bc09__testmultiplegenomes.RAST.CDS.3194

5. Coproporphyrinogen oxygen oxidoreductasedecarboxylating, EC 1.3.3.3
   2 H+ + O2 + Coproporphyrinogen III -> 2 H2O + 2 CO2 + Protoporphyrinogen IX  (cytosol)
   Genes: Flavobacterium_frigidarium_S12_bc09__testmultiplegenomes.RAST.CDS.3191

6. coproporphyrinogen III S adenosyl L methionine oxidoreductasedecarboxylating, EC 1.3.98.3, 1.3.99.22
   2 S-Adenosyl-L-methionine + Coproporphyrinogen III -> 2 CO2 + 2 L-Methionine + Protoporphyrinogen IX + 2 5'-Deoxyadenosine  (cytosol)
   Genes: Flavobacterium_frigidarium_S12_bc09__testmultiplegenomes.RAST.CDS.994

7. ATP cobIalamin Co beta adenosyltransferase, EC 2.5.1.17
   ATP + Cob(I)alamin -> Inorganic triphosphate + Adenosylcobalamin  (cytosol)
   Genes: Flavobacterium_frigidarium_S12_bc09__testmultiplegenomes.RAST.CDS.814

8. S 4 Amino 5 oxopentanoate 4 5 aminomutase, EC 5.4.3.8
   5-Amino-4-oxopentanoate <-> L-Glutamate 1-semialdehyde  (cytosol)
   Genes: Flavobacterium_frigidarium_S12_bc09__testmultiplegenomes.RAST.CDS.611

9. S Adenosyl L methionine uroporphyrin III C methyltransferase, EC 4.99.1.4
   2 H+ + Siroheme <-> Fe2+ + Sirohydrochlorin  (cytosol)
   Genes: Flavobacterium_frigidarium_S12_bc09__testmultiplegenomes.RAST.CDS.2808

10. protoheme ferro lyase protoporphyrin forming, EC 4.99.1.1
   Fe2+ + Protoporphyrin <-> 2 H+ + Protoheme  (cytosol)
   Genes: Flavobacterium_frigidarium_S12_bc09__testmultiplegenomes.RAST.CDS.3199

11. protoheme IX farnesyltransferase, EC 2.5.1.-
   H2O + Protoheme + Farnesyl diphosphate -> H+ + Diphosphate + Heme O  (cytosol)
   Genes: Flavobacterium_frigidarium_S12_bc09__testmultiplegenomes.RAST.CDS.390

12. S Adenosyl L methionine uroporphyrin III C methyltransferase, EC 1.3.1.76
   NAD+ + Dihydrosirohydrochlorin <-> 2 H+ + NADH + Sirohydrochlorin  (cytosol)
   Genes: Flavobacterium_frigidarium_S12_bc09__testmultiplegenomes.RAST.CDS.2808

13. Nicotinate nucleotide dimethylbenzimidazole phospho D ribosyltransferase, EC 2.4.2.21
   Nicotinate D-ribonucleotide + 5,6-Dimethylbenzimidazole -> H+ + Nicotinate + N1-(5-Phospho-alpha-D-ribosyl)-5,6-dimethylbenzimidazole  (cytosol)
   Genes: unknown gene

14. R04594, EC 3.1.3.73
   H2O + N1-(5-Phospho-alpha-D-ribosyl)-5,6-dimethylbenzimidazole -> Phosphate + N1-(alpha-D-ribosyl)-5,6-dimethylbenzimidazole  (cytosol)
   Genes: unknown gene

15. R05223, EC 2.7.8.26
   N1-(alpha-D-ribosyl)-5,6-dimethylbenzimidazole + Adenosine-GDP-cobinamide -> H+ + GMP + Adenosylcobalamin  (cytosol)
   Genes: unknown gene

16. Uroporphyrinogen I carboxy lyase, EC 4.1.1.37
   4 H+ + Uroporphyrinogen I(8-) -> 4 CO2 + Coproporphyrinogen I  (cytosol)
   Genes: Flavobacterium_frigidarium_S12_bc09__testmultiplegenomes.RAST.CDS.3194

17. ATP cobIyrinic acid a c diamide Cobeta adenosyltransferase, EC 2.5.1.17
   ATP + H+ + Cob(I)yrinate a,c diamide -> Inorganic triphosphate + Adenosyl cobyrinate diamide  (cytosol)
   Genes: Flavobacterium_frigidarium_S12_bc09__testmultiplegenomes.RAST.CDS.814

18. ATP cobinamide Cobeta adenosyltransferase, EC 2.5.1.17
   ATP + H+ + Cobinamide -> Inorganic triphosphate + Adenosyl cobinamide  (cytosol)
   Genes: Flavobacterium_frigidarium_S12_bc09__testmultiplegenomes.RAST.CDS.814

19. R05221, EC 2.7.1.156
   ATP + Adenosyl cobinamide -> H+ + ADP + Adenosyl cobinamide phosphate  (cytosol)
   Genes: unknown gene

20. R05222, EC 2.7.7.62
   GTP + Adenosyl cobinamide phosphate -> H+ + Diphosphate + Adenosine-GDP-cobinamide  (cytosol)
   Genes: unknown gene